Pathway: RIG-I-like receptor signaling pathway - Herpailurus yagouaroundi (jaguarundi)
KEGG pathway pyu04622
Organism: Herpailurus yagouaroundi (jaguarundi) (Eukaryotes > Animals > Mammals > Carnivora)
The steps and any description are KEGG's general ones. This genome's genes are matched to them by orthology.
Class: Organismal Systems > Immune system

Specific families of pattern recognition receptors are responsible for detecting viral pathogens and generating innate immune responses. Non-self RNA appearing in a cell as a result of intracellular viral replication is recognized by a family of cytosolic RNA helicases termed RIG-I-like receptors (RLRs). The RLR proteins include RIG-I, MDA5, and LGP2 and are expressed in both immune and nonimmune cells. Upon recognition of viral nucleic acids, RLRs recruit specific intracellular adaptor proteins to initiate signaling pathways that lead to the synthesis of type I interferon and other inflammatory cytokines, which are important for eliminating viruses.

## Interactions and regulation (reference wiring, genes placed by orthology)
- Key: -> activation, -| inhibition, => induced expression, =| repressed expression, --- binding, -+- dissociation, ..> indirect effect, -/- lost interaction, ... state change.
- TRIM25/121017898 [TRIM25] -> RIGI (ubiquitination)
- RIGI -> MAVS
- MAVS --- TRAF3; TRADD; TRAF2; TRAF6
- TRADD --- TRAF3; TANK; the complex of FADD + RIPK1
- TRAF3 --- TANK
- TRAF2 -> MAP3K7
- MAP3K7 -> NFKB1/RELA; MAPK11 group (MAPK11, MAPK14, MAPK13, MAPK12) (indirect effect)
- NFKB1/RELA => 121034395 [IFNA]/121035166 [IFNA]; 121034394 [IFNB]; IFNE; IFNK; CXCL8/121034438 [IL8]; TNF; IL12A/IL12B; CXCL10
- TRAF6 -> MAP3K1
- MAP3K1 -> NFKB1/RELA; MAPK9/MAPK10/MAPK8; MAPK11 group (indirect effect)
- CYLD -| RIGI
- RNF125 -| RIGI (ubiquitination)
- ISG15 --- RIGI
- the complex of ATG5 + ATG12 --- RIGI; MAVS
- STING1 --- MAVS
- SIKE1 -| IKBKE
- DDX3X/121024771 [DDX3X] --- TBK1
- PIN1 --- IRF3
- IRF3 => 121034395 [IFNA]/121035166 [IFNA]; 121034394 [IFNB]; IFNE; IFNK
- ADAR -| RNA
- DHX58 -| RIGI
- DHX58 -> IFIH1
- IFIH1 -> MAVS
- TKFC -| IFIH1
- RNF125 -| IFIH1 (ubiquitination)
- ZNFX1 -> MAVS
- NLRX1 -| MAVS
- OTUD5 -| TRAF3
- the complex of TANK + AZI2 + TBKBP1 -> IKBKG
- the complex of IKBKE + TBK1 + IKBKG -> IRF3; IRF7 (phosphorylation)
- IRF7 => 121034395 [IFNA]/121035166 [IFNA]; 121034394 [IFNB]; IFNE; IFNK
- FADD -> the complex of CASP8 + CASP10
- the complex of CASP8 + CASP10 -> the complex of CHUK + IKBKB + IKBKG (indirect effect)
- IKBKB phosphorylates NFKBIB/NFKBIA
- NFKBIB/NFKBIA -+- NFKB1/RELA

## Genes
- IL12B (121010131): interleukin-12 subunit beta isoform X1 [K05425]
- MAPK9 (121010516): mitogen-activated protein kinase 9 isoform X1 [K04440; EC 2.7.11.24]
- ATG12 (121010556): ubiquitin-like protein ATG12 isoform X1 [K08336]
- STING1 (121010787): stimulator of interferon genes protein isoform X1 [K12654]
- NFKBIB (121011486): NF-kappa-B inhibitor beta isoform X1 [K02581]
- MAVS (121012443): mitochondrial antiviral-signaling protein isoform X1 [K12648]
- IKBKB (121012848): inhibitor of nuclear factor kappa-B kinase subunit beta isoform X1 [K07209; EC 2.7.11.10]
- PIN1 (121013950): peptidyl-prolyl cis-trans isomerase NIMA-interacting 1 [K09578; EC 5.2.1.8]
- ADAR (121015666): double-stranded RNA-specific adenosine deaminase isoform X1 [K12968; EC 3.5.4.37]
- MAP3K1 (121015675): mitogen-activated protein kinase kinase kinase 1 isoform X1 [K04416; EC 2.7.11.25]
- 121017898: tripartite motif-containing protein 25 [K10652; EC 2.3.2.27]
- IRF3 (121018789): interferon regulatory factor 3 isoform X1 [K05411]
- ISG15 (121018837): ubiquitin-like protein ISG15 [K12159]
- ZNFX1 (121019907): NFX1-type zinc finger-containing protein 1 [K27391]
- TRAF2 (121020261): TNF receptor-associated factor 2 isoform X1 [K03173; EC 2.3.2.27]
- RIPK1 (121020589): receptor-interacting serine/threonine-protein kinase 1 [K02861; EC 2.7.11.1]
- IKBKE (121021584): inhibitor of nuclear factor kappa-B kinase subunit epsilon isoform X1 [K07211; EC 2.7.11.10]
- TNF (121022312): tumor necrosis factor [K03156]
- IRF7 (121022797): interferon regulatory factor 7 isoform X1 [K09447]
- FADD (121023867): FAS-associated death domain protein [K02373]
- RELA (121023959): transcription factor p65 [K04735]
- 121024771: ATP-dependent RNA helicase DDX3X-like [K11594; EC 5.6.2.7]
- MAPK11 (121024845): mitogen-activated protein kinase 11 [K04441; EC 2.7.11.24]
- IKBKG (121025049): NF-kappa-B essential modulator isoform X1 [K07210]
- OTUD5 (121025942): OTU domain-containing protein 5 isoform X1 [K12655; EC 3.4.19.12]
- DDX3X (121026102): ATP-dependent RNA helicase DDX3X isoform X1 [K11594; EC 5.6.2.7]
- SIKE1 (121027739): suppressor of IKBKE 1 [K12656]
- MAPK14 (121029354): mitogen-activated protein kinase 14 isoform X1 [K04441; EC 2.7.11.24]
- MAPK13 (121029356): mitogen-activated protein kinase 13 isoform X1 [K04441; EC 2.7.11.24]
- MAP3K7 (121029788): mitogen-activated protein kinase kinase kinase 7 isoform X1 [K04427; EC 2.7.11.25]
- ATG5 (121029845): autophagy protein 5 isoform X1 [K08339]
- TANK (121030608): TRAF family member-associated NF-kappa-B activator [K12650]
- IFIH1 (121030621): interferon-induced helicase C domain-containing protein 1 isoform X1 [K12647; EC 5.6.2.6]
- CASP10 (121030907): caspase-10 [K04400; EC 3.4.22.63]
- CASP8 (121030909): caspase-8 [K04398; EC 3.4.22.61]
- NFKBIA (121031656): NF-kappa-B inhibitor alpha [K04734]
- NFKB1 (121031875): nuclear factor NF-kappa-B p105 subunit isoform X1 [K02580]
- TRAF3 (121032321): TNF receptor-associated factor 3 isoform X1 [K03174]
- MAPK10 (121033019): mitogen-activated protein kinase 10 isoform X1 [K04440; EC 2.7.11.24]
- RNF125 (121033034): E3 ubiquitin-protein ligase RNF125 [K12170; EC 2.3.2.27]
- AZI2 (121033565): 5-azacytidine-induced protein 2 isoform X1 [K12651]
- IL12A (121033922): interleukin-12 subunit alpha isoform X1 [K05406]
- CXCL10 (121034105): C-X-C motif chemokine 10 [K12671]
- 121034394: interferon beta [K05415]
- 121034395: interferon alpha [K05414]
- IFNE (121034396): interferon epsilon [K05442]
- 121034438: interleukin 8 [K10030]
- CXCL8 (121034479): interleukin-8 [K10030]
- IFNK (121034546): interferon kappa [K05441]
- RIGI (121034557): antiviral innate immune response receptor RIG-I isoform X1 [K12646; EC 5.6.2.6]
- 121035166: interferon alpha [K05414]
- NLRX1 (121035508): NLR family member X1 isoform X1 [K12653]
- MAPK8 (121036923): mitogen-activated protein kinase 8 isoform X1 [K04440; EC 2.7.11.24]
- CHUK (121037105): inhibitor of nuclear factor kappa-B kinase subunit alpha isoform X1 [K04467; EC 2.7.11.10]
- MAPK12 (121040120): mitogen-activated protein kinase 12 [K04441; EC 2.7.11.24]
- TBK1 (121040822): serine/threonine-protein kinase TBK1 isoform X1 [K05410; EC 2.7.11.10]
- TKFC (121043331): triokinase/FMN cyclase isoform X1 [K00863; EC 2.7.1.28, 2.7.1.29, 4.6.1.15]
- TRAF6 (121043535): TNF receptor-associated factor 6 [K03175; EC 2.3.2.27]
- TRIM25 (121044747): E3 ubiquitin/ISG15 ligase TRIM25 isoform X1 [K10652; EC 2.3.2.27]
- DHX58 (121045011): probable ATP-dependent RNA helicase DHX58 [K12649; EC 5.6.2.6]
- TBKBP1 (121045179): TANK-binding kinase 1-binding protein 1 [K12652]
- CYLD (121045278): ubiquitin carboxyl-terminal hydrolase CYLD isoform X1 [K08601; EC 3.4.19.12]
- TRADD (121045448): tumor necrosis factor receptor type 1-associated DEATH domain protein [K03171]

## Compounds on the reference map, across all species
RNA

## Related pathways
- MAPK signaling pathway; Ubiquitin mediated proteolysis; Apoptosis; JAK-STAT signaling pathway
